EMBL GEMs Planktothrix agardhii NIVA CYA 126 8: Glyoxylate Metabolism
Organism: Planktothrix agardhii NIVA CYA 126 8
4 reactions and 5 genes.
The model file names no subsystems; reactions are grouped by the subsystem or pathway that their identifiers have in BiGG, VMH, KEGG or MetaCyc, so a group may be only a fragment of its pathway.

1. Glyoxalate carboligase, EC 4.1.1.47
   2 Glyoxylate + H+ -> 2-Hydroxy-3-oxopropanoate + CO2  (cytosol)
   Genes: ilvN and ilvB and NMG88_RS04740

2. Glycerate kinase, EC 2.7.1.31
   ATP + (R)-Glycerate -> 3-Phospho-D-glycerate + ADP + H+  (cytosol)
   Genes: NMG88_RS09390

3. Glycolate dehydrogenase (NAD), EC 1.1.1.79
   Glyoxylate + H+ + NADH -> Glycolate + NAD+  (cytosol)
   Genes: NMG88_RS00030

4. Glycolate dehydrogenase (NADP), EC 1.1.1.79
   Glyoxylate + H+ + NADPH -> Glycolate + NADP+  (cytosol)
   Genes: NMG88_RS00030